(R)-pantothenate biosynthesis in Larkinella rosea

Class: Cofactor biosynthesis. Proteins placed by automatic annotation (unreviewed entries).

Sub-pathway: (R)-pantoate from 3-methyl-2-oxobutanoate
Step 1 of 2: 3-methyl-2-oxobutanoate hydroxymethyltransferase (EC 2.1.2.11). Genes: panB (EHT25_09275, A0A3P1BRM2)
  (6R)-5,10-methylene-5,6,7,8-tetrahydrofolate + 3-methyl-2-oxobutanoate + H2O = 2-dehydropantoate + (6S)-5,6,7,8-tetrahydrofolate [RHEA:11824]

Sub-pathway: beta-alanine from L-aspartate
Step 1 of 1: aspartate 1-decarboxylase (EC 4.1.1.11). Genes: panD (EHT25_11765, A0A3P1BSV5)
  L-aspartate + H(+) = beta-alanine + CO2 [RHEA:19497]

Sub-pathway: (R)-pantothenate from (R)-pantoate and beta-alanine
Step 1 of 1: pantoate--beta-alanine ligase (AMP-forming) (EC 6.3.2.1). Genes: panC (EHT25_11770, A0A3P1BSV4)
  (R)-pantoate + beta-alanine + ATP = (R)-pantothenate + AMP + diphosphate + H(+) [RHEA:10912]
